Lanosterol biosynthesis in Crotalus horridus

Class: Terpene metabolism. Proteins placed by automatic annotation (unreviewed entries).

Sub-pathway: lanosterol from farnesyl diphosphate
Step 1 of 3: squalene synthase (EC 2.5.1.21). Genes: T1E431
  2 (2E,6E)-farnesyl diphosphate + NADPH + H(+) = squalene + 2 diphosphate + NADP(+) [RHEA:32295]
  2 (2E,6E)-farnesyl diphosphate + NADH + H(+) = squalene + 2 diphosphate + NAD(+) [RHEA:32299]
  2 (2E,6E)-farnesyl diphosphate = presqualene diphosphate + diphosphate [RHEA:22672]
  presqualene diphosphate + NADPH + H(+) = squalene + diphosphate + NADP(+) [RHEA:22232]
  presqualene diphosphate + NADH + H(+) = squalene + diphosphate + NAD(+) [RHEA:22228]
Step 2 of 3: squalene monooxygenase (EC 1.14.14.17). Genes: T1D8E5
  squalene + reduced [NADPH--hemoprotein reductase] + O2 = (S)-2,3-epoxysqualene + oxidized [NADPH--hemoprotein reductase] + H2O + H(+) [RHEA:25282]
